A KEGG organism pathway
Organism: Qipengyuania psychrotolerans (Prokaryotes > Bacteria > Alphaproteobacteria > Qipengyuania)
Projected from a reference pathway through KEGG orthologs, so not all of it need apply to this organism.

Interactions and regulation (reference wiring, genes placed by orthology):
- K3166_00315 [crp] induces expression of K3166_12380 [zur].

Genes:
- hfq (K3166_06175): RNA chaperone Hfq [K03666]
- trpE (K3166_05965): anthranilate synthase component I [K01657; EC 4.1.3.27]
- K3166_05950: aminodeoxychorismate/anthranilate synthase component II [K01658; EC 4.1.3.27]
- K3166_04090: 3-deoxy-7-phosphoheptulonate synthase class II [K01626; EC 2.5.1.54]
- K3166_04215: AMP-binding protein [K01897; EC 6.2.1.3]
- K3166_12630: long-chain fatty acid--CoA ligase [K01897; EC 6.2.1.3]
- K3166_13045: long-chain fatty acid--CoA ligase [K01897; EC 6.2.1.3]
- K3166_00315: Crp/Fnr family transcriptional regulator [K10914]
- K3166_12380: transcriptional repressor [K09823]
- ribA (K3166_11345): GTP cyclohydrolase II [K01497; EC 3.5.4.25]
- ribD (K3166_09945): bifunctional diaminohydroxyphosphoribosylaminopyrimidine deaminase/5-amino-6-(5-phosphoribosylamino)uracil reductase RibD [K11752; EC 3.5.4.26, 1.1.1.193]
- K3166_10195: efflux transporter outer membrane subunit [K18139]
- K3166_00385: peptide ABC transporter substrate-binding protein [K15580]
- yidC (K3166_10680): membrane protein insertase YidC [K03217]
- secE (K3166_01910): preprotein translocase subunit SecE [K03073]
- secG (K3166_05980): preprotein translocase subunit SecG [K03075]
- secY (K3166_07345): preprotein translocase subunit SecY [K03076]
- yajC (K3166_08225): preprotein translocase subunit YajC [K03210]
- secA (K3166_04415): preprotein translocase subunit SecA [K03070; EC 7.4.2.8]
- ftsY (K3166_07935): signal recognition particle-docking protein FtsY [K03110]
- secB (K3166_00860): protein-export chaperone SecB [K03071]
- ffh (K3166_05075): signal recognition particle protein [K03106; EC 3.6.5.4]
- K3166_02475: type VI secretion protein [K20533]

Compounds on the reference map, across all species:
Oxygen; Orthophosphate; Sulfate; Succinate semialdehyde; 4-Aminobutanoate; L-Noradrenaline; L-Adrenaline; L-Fucose; N-Butyryl-L-homoserine lactone; N-(3-Oxooctanoyl)homoserine lactone; N-Heptanoylhomoserine lactone; N-(3-Hydroxy-7-cis-tetradecenoyl)homoserine lactone; 2-Heptyl-3-hydroxy-quinolone; AI-2; 3',5'-Cyclic diGMP; CAI-1; N-Acyl-L-homoserine lactone; cis-11-Methyl-2-dodecenoic acid; 2-Heptyl-4(1H)-quinolone; N-(4-Coumaroyl)-L-homoserine lactone; (4S)-4-Hydroxy-5-phosphooxypentane-2,3-dione; N-(3-Hydroxybutanoyl)-L-homoserine lactone; N-Hexanoyl-L-homoserine lactone; N-(3-Oxohexanoyl)-L-homoserine lactone; N-Octanoyl-L-homoserine lactone; N-3-Hydroxyoctanoyl-L-homoserine lactone; N-3-Oxo-dodecanoyl-L-homoserine lactone; cis-2-Dodecenoic acid; AIP-1; CSP; CSP; Blp; SHP2; SHP3; cCF10; iCF10; cAD1; iAD1; ComX pheromone; PhrA pentapeptide; PhrC pentapeptide; PhrE pentapeptide; PhrF pentapeptide; PhrG pentapeptide; PhrH pentapeptide; PhrK pentapeptide; NprX peptide; PapR peptide; AIP-2; AIP-3; AIP-4; AgrD peptide; AgrD1 peptide; GBAP; R-THMF

Name of this pathway: Quorum sensing - Qipengyuania psychrotolerans
KEGG pathway qps02024
Class: Cellular Processes > Cellular community - prokaryotes

Quorum sensing (QS) is a regulatory system that allows bacteria to share information about cell density and adjust gene expression accordingly. All QS bacteria produce and release chemical signal molecules called autoinducers (AIs) that increase in concentration as a function of cell density. The most commonly studied AIs belong to one of the following three categories: acylated homoserine lactones, also referred to as AI-1, used by Gram-negative bacteria; peptide signals, used by Gram-positive bacteria; and AI-2, used by both Gram-negative and Gram-positive bacteria. QS can be divided into at least 4 steps: production of AIs by the bacterial cell; release of AIs, either actively or passively, into the surrounding environment; recognition of AIs by specific receptors; and leading to changes in gene regulation once they exceed a threshold concentration. The processes controlled by QS include virulence, competence, conjugation, antibiotic production, motility, sporulation, and biofilm formation.

Related pathways:
- Flagellar assembly
